Organism: Aquabacter spiritensis. Proteins placed by automatic annotation (unreviewed entries).

Sub-pathway: sulfite from sulfate
Step 1 of 3: sulfate adenylyltransferase (EC 2.7.7.4). Genes: cysD (EDC64_11870, A0A4R3LN75)
  sulfate + ATP + H(+) = adenosine 5'-phosphosulfate + diphosphate [RHEA:18133]
Step 1 of 3: sulfate adenylyltransferase (EC 2.7.7.4); adenylyl-sulfate kinase (EC 2.7.1.25). Genes: cysN (EDC64_11871, A0A4R3LMM9)
  sulfate + ATP + H(+) = adenosine 5'-phosphosulfate + diphosphate [RHEA:18133]
  adenosine 5'-phosphosulfate + ATP = 3'-phosphoadenylyl sulfate + ADP + H(+) [RHEA:24152]

Pathway: hydrogen sulfide biosynthesis (sulfur metabolism) in Aquabacter spiritensis.
